L-phenylalanine biosynthesis in Streptomyces coelicoflavus

Class: Amino-acid biosynthesis. Proteins placed by automatic annotation (unreviewed entries).

Sub-pathway: phenylpyruvate from prephenate
Step 1 of 1: prephenate dehydratase (EC 4.2.1.51). Genes: pheA (G3I46_07480, A0A6N9UJF0)
  prephenate + H(+) = 3-phenylpyruvate + CO2 + H2O [RHEA:21648]
